Organism: Microbacterium paludicola. Proteins placed by automatic annotation (unreviewed entries).

Sub-pathway: (S)-allantoin from urate
Step 1 of 3: factor independent urate hydroxylase (EC 1.7.3.3). Genes: pucL (E4U02_06355, A0A4Y9FVI2)
  urate + O2 + H2O = 5-hydroxyisourate + H2O2 [RHEA:21368]

Pathway: urate degradation (purine metabolism) in Microbacterium paludicola.
